# Pyrimidine metabolism - Xenopus laevis (African clawed frog)
KEGG pathway xla00240
Organism: Xenopus laevis (African clawed frog) (Eukaryotes > Animals > Amphibians > Anura)
The steps and any description are KEGG's general ones. This genome's genes are matched to them by orthology.
Class: Metabolism > Nucleotide metabolism

Pyrimidine degradation, uracil => beta-alanine, thymine => 3-aminoisobutanoate (module M00046, complete in this genome):
Step 1: Uracil <=> 5,6-Dihydrouracil. 5,6-Dihydrouracil + NADP+ <=> Uracil + NADPH + H+ (R00978, EC 1.3.1.2). Catalysed by dihydropyrimidine dehydrogenase (NADP+): dpyd.L (447312).
Step 2: 5,6-Dihydrouracil <=> 3-Ureidopropionate. 5,6-Dihydrouracil + H2O <=> 3-Ureidopropionate (R02269, EC 3.5.2.2). Catalysed by dihydropyrimidinase: dpys.S (108695418), dpys.L (495311).
Step 3: 3-Ureidopropionate => beta-Alanine. 3-Ureidopropionate + H2O <=> beta-Alanine + CO2 + Ammonia (R00905, EC 3.5.1.6). Catalysed by beta-ureidopropionase: upb1.S (447326).
Step 4: New starting compound: Thymine <=> (R)-5,6-Dihydrothymine. (R)-5,6-Dihydrothymine + NADP+ <=> Thymine + NADPH + H+ (R01415, EC 1.3.1.2). Catalysed by dihydropyrimidine dehydrogenase (NADP+): dpyd.L.
Step 5: (R)-5,6-Dihydrothymine <=> (R)-3-Ureidoisobutyrate. (R)-5,6-Dihydrothymine + H2O <=> (R)-3-Ureidoisobutyrate (R03055, EC 3.5.2.2). Catalysed by dihydropyrimidinase: dpys.S, dpys.L.
Step 6: (R)-3-Ureidoisobutyrate => (R)-3-Amino-2-methylpropanoate. (R)-3-Ureidoisobutyrate + H2O <=> (R)-3-Amino-2-methylpropanoate + CO2 + Ammonia (R04666, EC 3.5.1.6). Catalysed by beta-ureidopropionase: upb1.S.

Pyrimidine deoxyribonucleotide biosynthesis, UDP => dTTP (module M00938, complete in this genome):
Step 1: UDP => dUDP. dUDP + Thioredoxin disulfide + H2O <=> Thioredoxin + UDP (R02018, EC 1.17.4.1). Catalysed by ribonucleoside-diphosphate reductase subunit M1: rrm1.S (108710085), rrm1.L (399431); ribonucleoside-diphosphate reductase subunit M2: 108695407, rrm2b.S (379056), rrm2.2.L (380465), rrm2.L (443815).
Step 2: dUDP <=> dUTP. ATP + dUDP <=> ADP + dUTP (R02331, EC 2.7.4.6). Catalysed by nucleoside-diphosphate kinase: nme3.S (100037175), nme7.L (108708207), nme7.S (108709411), nme6.L (108711261), nme2.L (394350), nme2.S (399333), nme4.L (414658), nme3.L (447181), nme4.S (495951), nme6.S (734821); adenylate/nucleoside-diphosphate kinase: ak9.L (108716836).
Step 3: dUTP => dUMP. dUTP + H2O <=> dUMP + Diphosphate (R02100, EC 3.6.1.23). Catalysed by dUTP diphosphatase: dut.L (100037200), dut.S (108712910).
Step 4: dUMP => dTMP. dUMP + 5,10-Methylenetetrahydrofolate <=> Dihydrofolate + dTMP (R02101, EC 2.1.1.45). Catalysed by thymidylate synthase: tyms.L (100125228).
Step 5: dTMP => dTDP. ATP + dTMP <=> ADP + dTDP (R02094, EC 2.7.4.9). Catalysed by dTMP kinase: dtymk.S (414549).
Step 6: dTDP <=> dTTP. ATP + dTDP <=> ADP + dTTP (R02093, EC 2.7.4.6). Catalysed by nucleoside-diphosphate kinase: nme3.S, nme7.L, nme7.S, nme6.L, nme2.L, nme2.S, nme4.L, nme3.L, nme4.S, nme6.S; adenylate/nucleoside-diphosphate kinase: ak9.L.

Pyrimidine ribonucleotide biosynthesis, UMP => UDP/UTP,CDP/CTP (module M00052, complete in this genome):
Step 1: UMP <=> UDP. ATP + UMP <=> ADP + UDP (R00158, EC 2.7.4.14). Catalysed by UMP-CMP kinase: cmpk1.L (108714299), cmpk1.S (398670); UMP-CMP kinase 2, mitochondrial: cmpk2.L (108717168), cmpk2.S (108718229).
Step 2: UDP <=> UTP. ATP + UDP <=> ADP + UTP (R00156, EC 2.7.4.6). Catalysed by nucleoside-diphosphate kinase: nme3.S, nme7.L, nme7.S, nme6.L, nme2.L, nme2.S, nme4.L, nme3.L, nme4.S, nme6.S; adenylate/nucleoside-diphosphate kinase: ak9.L.
Step 3: UTP => CTP. ATP + UTP + Ammonia <=> ADP + Orthophosphate + CTP (R00571, EC 6.3.4.2). Catalysed by CTP synthase: ctps1.L (379880), ctps2.L (444477), ctps1.S (495047). Alternatively: ATP + UTP + L-Glutamine + H2O <=> ADP + Orthophosphate + CTP + L-Glutamate (R00573, EC 6.3.4.2). Catalysed by CTP synthase: ctps1.L, ctps2.L, ctps1.S.
Step 4: CTP <=> CDP. ATP + CDP <=> ADP + CTP (R00570, EC 2.7.4.6). Catalysed by nucleoside-diphosphate kinase: nme3.S, nme7.L, nme7.S, nme6.L, nme2.L, nme2.S, nme4.L, nme3.L, nme4.S, nme6.S; adenylate/nucleoside-diphosphate kinase: ak9.L.

Deoxyribonucleotide biosynthesis, ADP/GDP/CDP/UDP => dATP/dGTP/dCTP/dUTP (module M00053, complete in this genome):
Step 1: ADP => dADP. dADP + Thioredoxin disulfide + H2O <=> Thioredoxin + ADP (R02017, EC 1.17.4.1). Catalysed by ribonucleoside-diphosphate reductase subunit M1: rrm1.S, rrm1.L; ribonucleoside-diphosphate reductase subunit M2: 108695407, rrm2b.S, rrm2.2.L, rrm2.L.
Step 2: dADP => dATP. ATP + dADP <=> ADP + dATP (R01137, EC 2.7.4.6). Catalysed by nucleoside-diphosphate kinase: nme3.S, nme7.L, nme7.S, nme6.L, nme2.L, nme2.S, nme4.L, nme3.L, nme4.S, nme6.S; adenylate/nucleoside-diphosphate kinase: ak9.L.
Step 3: New starting compound: GDP => dGDP. dGDP + Thioredoxin disulfide + H2O <=> GDP + Thioredoxin (R02019, EC 1.17.4.1). Catalysed by ribonucleoside-diphosphate reductase subunit M1: rrm1.S, rrm1.L; ribonucleoside-diphosphate reductase subunit M2: 108695407, rrm2b.S, rrm2.2.L, rrm2.L.
Step 4: dGDP => dGTP. ATP + dGDP <=> ADP + dGTP (R01857, EC 2.7.4.6). Catalysed by nucleoside-diphosphate kinase: nme3.S, nme7.L, nme7.S, nme6.L, nme2.L, nme2.S, nme4.L, nme3.L, nme4.S, nme6.S; adenylate/nucleoside-diphosphate kinase: ak9.L.
Step 5: New starting compound: CDP => dCDP. dCDP + Thioredoxin disulfide + H2O <=> Thioredoxin + CDP (R02024, EC 1.17.4.1). Catalysed by ribonucleoside-diphosphate reductase subunit M1: rrm1.S, rrm1.L; ribonucleoside-diphosphate reductase subunit M2: 108695407, rrm2b.S, rrm2.2.L, rrm2.L.
Step 6: dCDP <=> dCTP. ATP + dCDP <=> ADP + dCTP (R02326, EC 2.7.4.6). Catalysed by nucleoside-diphosphate kinase: nme3.S, nme7.L, nme7.S, nme6.L, nme2.L, nme2.S, nme4.L, nme3.L, nme4.S, nme6.S; adenylate/nucleoside-diphosphate kinase: ak9.L.
Step 7: New starting compound: UDP => dUDP. Reaction R02018 (rrm1.S, rrm1.L, 108695407, rrm2b.S, rrm2.2.L, rrm2.L), as in step 1 of module M00938.
Step 8: dUDP <=> dUTP. Reaction R02331 (nme3.S, nme7.L, nme7.S, nme6.L, nme2.L, nme2.S, nme4.L, nme3.L, nme4.S, nme6.S, ak9.L), as in step 2 of module M00938.

De novo pyrimidine biosynthesis, glutamine (+ PRPP) => UMP (module M00051, partly present):
Step 1: L-Glutamine => Carbamoyl phosphate. 2 ATP + L-Glutamine + HCO3- + H2O <=> 2 ADP + Orthophosphate + L-Glutamate + Carbamoyl phosphate (R00575, EC 6.3.5.5). Catalysed by carbamoyl-phosphate synthase / aspartate carbamoyltransferase / dihydroorotase: cad.L (108716059).
Step 2: Carbamoyl phosphate => N-Carbamoyl-L-aspartate. Carbamoyl phosphate + L-Aspartate <=> Orthophosphate + N-Carbamoyl-L-aspartate (R01397, EC 2.1.3.2). Catalysed by carbamoyl-phosphate synthase / aspartate carbamoyltransferase / dihydroorotase: cad.L.
Step 3: N-Carbamoyl-L-aspartate <=> (S)-Dihydroorotate. (S)-Dihydroorotate + H2O <=> N-Carbamoyl-L-aspartate (R01993, EC 3.5.2.3). Catalysed by carbamoyl-phosphate synthase / aspartate carbamoyltransferase / dihydroorotase: cad.L.
Step 4: (S)-Dihydroorotate <=> Orotate. (S)-Dihydroorotate + Quinone <=> Orotate + Hydroquinone (R01868, EC 1.3.5.2). Catalysed by dihydroorotate dehydrogenase: dhodh.L (432093).
Step 5: Orotate + 5-Phospho-alpha-D-ribose 1-diphosphate <=> Orotidine 5'-phosphate. Orotidine 5'-phosphate + Diphosphate <=> Orotate + 5-Phospho-alpha-D-ribose 1-diphosphate (R01870, EC 2.4.2.10). Catalysed by uridine monophosphate synthetase: umps.L (494728).
Step 6: Orotidine 5'-phosphate => UMP. Orotidine 5'-phosphate <=> UMP + CO2 (R00965, EC 4.1.1.23). Catalysed by uridine monophosphate synthetase: umps.L.

Further reactions:
* UMP => Uridine. UMP + H2O <=> Uridine + Orthophosphate (R00963, EC 3.1.3.5). Catalysed by 5'-nucleotidase: nt5c2.S (108697186), nt5m.L (108701682), nt5m.S (108703236), nt5c1b.L (108708281), nt5c1a.L (108717194), 121400627, 121403677, nt5c2.L (444729), nt5dc4.L (494768); 5'-nucleotidase: nt5e.L (108716885), nt5e.S (734513).
* Uridine => UMP. ATP + Uridine <=> ADP + UMP (R00964, EC 2.7.1.48). Catalysed by uridine kinase: 108702047, uck2.L (108714503), uckl1b.S (108718334), uck1.S (398966), uck1.L (444114), uck2.S (494739), uckl1.L (496224).
* Uracil <=> Pseudouridine 5'-phosphate. Uracil + D-Ribose 5-phosphate <=> Pseudouridine 5'-phosphate + H2O (R01055, EC 4.2.1.70). Catalysed by pseudouridylate synthase / pseudouridine kinase: LOC100485794.L (108710735).
* Uridine => UMP. UTP + Uridine <=> UDP + UMP (R00967). Catalysed by uridine kinase: 108702047, uck2.L, uckl1b.S, uck1.S, uck1.L, uck2.S, uckl1.L.
* Uridine => UMP. GTP + Uridine <=> GDP + UMP (R00968, EC 2.7.1.48). Catalysed by uridine kinase: 108702047, uck2.L, uckl1b.S, uck1.S, uck1.L, uck2.S, uckl1.L.
* Uridine => UMP. ITP + Uridine <=> IDP + UMP (R00970). Catalysed by uridine kinase: 108702047, uck2.L, uckl1b.S, uck1.S, uck1.L, uck2.S, uckl1.L.
* Uridine <=> Uracil. Uridine + Orthophosphate <=> Uracil + alpha-D-Ribose 1-phosphate (R01876, EC 2.4.2.3). Catalysed by uridine phosphorylase: upp2.L (108701336), upp1.L (108718990), upp2.S (496317).
* Uridine => UMP. dGTP + Uridine <=> dGDP + UMP (R01880). Catalysed by uridine kinase: 108702047, uck2.L, uckl1b.S, uck1.S, uck1.L, uck2.S, uckl1.L.
* Uridine => UMP. dTTP + Uridine <=> dTDP + UMP (R02097). Catalysed by uridine kinase: 108702047, uck2.L, uckl1b.S, uck1.S, uck1.L, uck2.S, uckl1.L.
* Uridine => UMP. dCTP + Uridine <=> dCDP + UMP (R02327). Catalysed by uridine kinase: 108702047, uck2.L, uckl1b.S, uck1.S, uck1.L, uck2.S, uckl1.L.
* Uridine => UMP. dUTP + Uridine <=> dUDP + UMP (R02332). Catalysed by uridine kinase: 108702047, uck2.L, uckl1b.S, uck1.S, uck1.L, uck2.S, uckl1.L.
* UDP => UMP. UDP + H2O <=> UMP + Orthophosphate (R00155, EC 3.6.1.5, 3.6.1.6). Catalysed by apyrase: entpd1.S (108697462), entpd8.L (108698845), entpd8.S (108699877), entpd3.L (443675), entpd1.L (444164); ectonucleoside triphosphate diphosphohydrolase 5/6: entpd6.L (734187), entpd5.L (734189); soluble calcium-activated nucleotidase 1: cant1.L (379060); ectonucleoside triphosphate diphosphohydrolase 4: entpd4.S (108712719), entpd4.L (495422).
* dUMP => dUDP. ATP + dUMP <=> ADP + dUDP (R02098, EC 2.7.4.9). Catalysed by dTMP kinase: dtymk.S.
* dUMP => Deoxyuridine. dUMP + H2O <=> Deoxyuridine + Orthophosphate (R02102, EC 3.1.3.5, 3.1.3.89). Catalysed by 5'-nucleotidase: nt5c2.S, nt5m.L, nt5m.S, nt5c1b.L, nt5c1a.L, 121400627, 121403677, nt5c2.L, nt5dc4.L; 5'-deoxynucleotidase: hddc2.L (447085); 5'-nucleotidase: nt5e.L, nt5e.S.
* Deoxyuridine => dUMP. ATP + Deoxyuridine <=> ADP + dUMP (R02099, EC 2.7.1.21). Catalysed by thymidine kinase: tk1.L (108701015), tk2.L (108713505), tk2.S (398276).
* Deoxyuridine <=> Uracil. Deoxyuridine + Orthophosphate <=> Uracil + 2-Deoxy-D-ribose 1-phosphate (R02484, EC 2.4.2.3, 2.4.2.4). Catalysed by uridine phosphorylase: upp2.L, upp1.L, upp2.S; thymidine phosphorylase: tymp.L (108710281).
* dTMP => Thymidine. dTMP + H2O <=> Thymidine + Orthophosphate (R01569, EC 3.1.3.5, 3.1.3.89). Catalysed by 5'-nucleotidase: nt5c2.S, nt5m.L, nt5m.S, nt5c1b.L, nt5c1a.L, 121400627, 121403677, nt5c2.L, nt5dc4.L; 5'-deoxynucleotidase: hddc2.L; 5'-nucleotidase: nt5e.L, nt5e.S.
* Thymidine => dTMP. ATP + Thymidine <=> ADP + dTMP (R01567, EC 2.7.1.21). Catalysed by thymidine kinase: tk1.L, tk2.L, tk2.S.
* Thymidine <=> Thymine + 2-Deoxy-D-ribose 1-phosphate. Thymidine + Orthophosphate <=> Thymine + 2-Deoxy-D-ribose 1-phosphate (R01570, EC 2.4.2.4). Catalysed by thymidine phosphorylase: tymp.L.
* dTDP => dTMP. dTDP + H2O <=> dTMP + Orthophosphate (R02092, EC 3.6.1.5). Catalysed by apyrase: entpd1.S, entpd8.L, entpd8.S, entpd3.L, entpd1.L.
* dTTP => dTDP. dTTP + H2O <=> dTDP + Orthophosphate (R02095, EC 3.6.1.5). Catalysed by apyrase: entpd1.S, entpd8.L, entpd8.S, entpd3.L, entpd1.L.
* dTTP => dTMP. dTTP + H2O <=> dTMP + Diphosphate (R11323, EC 3.6.1.9, 3.6.1.-). Catalysed by ectonucleotide pyrophosphatase/phosphodiesterase family member 1/3: enpp3.L (100462922), enpp1.L (100462923); putative bifunctional nucleoside triphosphate pyrophosphatase / methyltransferase: asmtl.L (444241).
* UTP => UDP. UTP + H2O <=> UDP + Orthophosphate (R00159, EC 3.6.1.5). Catalysed by apyrase: entpd1.S, entpd8.L, entpd8.S, entpd3.L, entpd1.L.
* UTP => UMP. UTP + H2O <=> UMP + Diphosphate (R00662, EC 3.6.1.9, 3.6.1.-). Catalysed by ectonucleotide pyrophosphatase/phosphodiesterase family member 1/3: enpp3.L, enpp1.L; putative bifunctional nucleoside triphosphate pyrophosphatase / methyltransferase: asmtl.L.
* CTP => CMP. CTP + H2O <=> CMP + Diphosphate (R00515, EC 3.6.1.9, 3.6.1.-). Catalysed by ectonucleotide pyrophosphatase/phosphodiesterase family member 1/3: enpp3.L, enpp1.L; putative bifunctional nucleoside triphosphate pyrophosphatase / methyltransferase: asmtl.L.
* Cytidine => CMP. ATP + Cytidine <=> ADP + CMP (R00513, EC 2.7.1.48). Catalysed by uridine kinase: 108702047, uck2.L, uckl1b.S, uck1.S, uck1.L, uck2.S, uckl1.L.
* CMP => Cytidine. CMP + H2O <=> Cytidine + Orthophosphate (R00511, EC 3.1.3.5, 3.1.3.91). Catalysed by 5'-nucleotidase: nt5c2.S, nt5m.L, nt5m.S, nt5c1b.L, nt5c1a.L, 121400627, 121403677, nt5c2.L, nt5dc4.L; 5'-nucleotidase: nt5e.L, nt5e.S; 7-methylguanosine nucleotidase: nt5c3b.L (398553), nt5c3a.L (494724).
* Cytidine => CMP. UTP + Cytidine <=> UDP + CMP (R00516). Catalysed by uridine kinase: 108702047, uck2.L, uckl1b.S, uck1.S, uck1.L, uck2.S, uckl1.L.
* CMP <=> CDP. ATP + CMP <=> ADP + CDP (R00512, EC 2.7.4.14). Catalysed by UMP-CMP kinase: cmpk1.L, cmpk1.S; UMP-CMP kinase 2, mitochondrial: cmpk2.L, cmpk2.S.
* CDP => CMP. CDP + H2O <=> CMP + Orthophosphate (R00514, EC 3.6.1.5). Catalysed by apyrase: entpd1.S, entpd8.L, entpd8.S, entpd3.L, entpd1.L.
* dCTP => dCMP. dCTP + H2O <=> dCMP + Diphosphate (R01668, EC 3.6.1.12). Catalysed by dCTP diphosphatase: dctpp1.L (444233).
* dCMP => dUMP. dCMP + H2O <=> dUMP + Ammonia (R01663, EC 3.5.4.12). Catalysed by dCMP deaminase: dctd.L (414581).
* dCMP => Deoxycytidine. dCMP + H2O <=> Deoxycytidine + Orthophosphate (R01664, EC 3.1.3.5, 3.1.3.89). Catalysed by 5'-nucleotidase: nt5c2.S, nt5m.L, nt5m.S, nt5c1b.L, nt5c1a.L, 121400627, 121403677, nt5c2.L, nt5dc4.L; 5'-deoxynucleotidase: hddc2.L; 5'-nucleotidase: nt5e.L, nt5e.S.
* Deoxycytidine => dCMP. ATP + Deoxycytidine <=> ADP + dCMP (R01666, EC 2.7.1.74). Catalysed by deoxycitidine/deoxyadenosine/deoxyguanosine kinase: dck.1l.L (108710975), dck.2.L (446773), dck.L (494987), dck.S (496391).
* dCMP <=> dCDP. ATP + dCMP <=> ADP + dCDP (R01665, EC 2.7.4.14). Catalysed by UMP-CMP kinase: cmpk1.L, cmpk1.S; UMP-CMP kinase 2, mitochondrial: cmpk2.L, cmpk2.S.
* 2'-Deoxy-5-hydroxymethylcytidine-5'-diphosphate => 2'-Deoxy-5-hydroxymethylcytidine-5'-triphosphate. 2'-Deoxy-5-hydroxymethylcytidine-5'-diphosphate + ATP <=> 2'-Deoxy-5-hydroxymethylcytidine-5'-triphosphate + ADP (R00139, EC 2.7.4.6). Catalysed by nucleoside-diphosphate kinase: nme3.S, nme7.L, nme7.S, nme6.L, nme2.L, nme2.S, nme4.L, nme3.L, nme4.S, nme6.S.
* Deoxycytidine => Deoxyuridine. Deoxycytidine + H2O <=> Deoxyuridine + Ammonia (R02485, EC 3.5.4.5). Catalysed by cytidine deaminase: cda.L (108696867), cda.S (108697878).
* Cytidine => CMP. GTP + Cytidine <=> GDP + CMP (R00517, EC 2.7.1.48). Catalysed by uridine kinase: 108702047, uck2.L, uckl1b.S, uck1.S, uck1.L, uck2.S, uckl1.L.
* Cytidine => CMP. dATP + Cytidine <=> dADP + CMP (R01548). Catalysed by uridine kinase: 108702047, uck2.L, uckl1b.S, uck1.S, uck1.L, uck2.S, uckl1.L.
* Cytidine => Uridine. Cytidine + H2O <=> Uridine + Ammonia (R01878, EC 3.5.4.5). Catalysed by cytidine deaminase: cda.L, cda.S.
* Cytidine => CMP. dGTP + Cytidine <=> dGDP + CMP (R02091). Catalysed by uridine kinase: 108702047, uck2.L, uckl1b.S, uck1.S, uck1.L, uck2.S, uckl1.L.
* Cytidine => CMP. dCTP + Cytidine <=> dCDP + CMP (R02371). Catalysed by uridine kinase: 108702047, uck2.L, uckl1b.S, uck1.S, uck1.L, uck2.S, uckl1.L.
* Cytidine => CMP. dUTP + Cytidine <=> dUDP + CMP (R02372). Catalysed by uridine kinase: 108702047, uck2.L, uckl1b.S, uck1.S, uck1.L, uck2.S, uckl1.L.
* CTP => CDP. CTP + H2O <=> CDP + Orthophosphate (R00569, EC 3.6.1.5). Catalysed by apyrase: entpd1.S, entpd8.L, entpd8.S, entpd3.L, entpd1.L.
* P1,P4-Bis(5'-uridyl) tetraphosphate => UTP. P1,P4-Bis(5'-uridyl) tetraphosphate + H2O <=> UTP + UMP (R00969, EC 3.6.1.17). Catalysed by bis(5'-nucleosidyl)-tetraphosphatase: nudt2.S (100049779), 108707300.
* Pseudouridine => Pseudouridine 5'-phosphate. ATP + Pseudouridine <=> ADP + Pseudouridine 5'-phosphate (R03315, EC 2.7.1.83). Catalysed by pseudouridylate synthase / pseudouridine kinase: LOC100485794.L.

Modules complete in this genome:
* Pyrimidine degradation, uracil => beta-alanine, thymine => 3-aminoisobutanoate (M00046)
* Pyrimidine ribonucleotide biosynthesis, UMP => UDP/UTP,CDP/CTP (M00052)
* Deoxyribonucleotide biosynthesis, ADP/GDP/CDP/UDP => dATP/dGTP/dCTP/dUTP (M00053)
* Pyrimidine deoxyribonucleotide biosynthesis, UDP => dTTP (M00938)
